Organism: Acetonema longum DSM 6540. Proteins placed by automatic annotation (unreviewed entries).

Sub-pathway: chorismate from D-erythrose 4-phosphate and phosphoenolpyruvate
Step 2 of 7: 3-dehydroquinate synthase (EC 4.2.3.4). Genes: aroB (ALO_18482, F7NNK5)
  7-phospho-2-dehydro-3-deoxy-D-arabino-heptonate = 3-dehydroquinate + phosphate [RHEA:21968]
Step 3 of 7: 3-dehydroquinate dehydratase (EC 4.2.1.10). Genes: ALO_13559 (F7NKU3)
  3-dehydroquinate = 3-dehydroshikimate + H2O [RHEA:21096]
Step 4 of 7: shikimate dehydrogenase (NADP(+)) (EC 1.1.1.25). Genes: aroE (ALO_18477, F7NNK4)
  shikimate + NADP(+) = 3-dehydroshikimate + NADPH + H(+) [RHEA:17737]
Step 6 of 7: 3-phosphoshikimate 1-carboxyvinyltransferase (EC 2.5.1.19). Genes: ALO_04171 (F7NFK5)
  3-phosphoshikimate + phosphoenolpyruvate = 5-O-(1-carboxyvinyl)-3-phosphoshikimate + phosphate [RHEA:21256]

Pathway: chorismate biosynthesis (metabolic intermediate biosynthesis) in Acetonema longum DSM 6540.
